Atrazine degradation - Nakamurella sp. PAMC28650
KEGG pathway naka00791
Organism: Nakamurella sp. PAMC28650 (Prokaryotes > Bacteria > Actinomycetota > Nakamurella)
The steps and any description are KEGG's general ones. This genome's genes are matched to them by orthology.
Class: Metabolism > Xenobiotics biodegradation and metabolism

## Reactions
* Urea => CO2. Urea + H2O <=> CO2 + 2 Ammonia (R00131, EC 3.5.1.5). Catalysed by urease subunit alpha: H7F38_02200; urease subunit beta: ureB (H7F38_02205); urease subunit gamma: H7F38_02210.
* Urea => Urea-1-carboxylate. ATP + Urea + HCO3- <=> ADP + Orthophosphate + Urea-1-carboxylate (R00774, EC 6.3.4.6). Catalysed by urea/guanidine carboxylase: H7F38_06940.
* Urea-1-carboxylate => CO2. Urea-1-carboxylate + H2O <=> 2 CO2 + 2 Ammonia (R00005, EC 3.5.1.54). Catalysed by allophanate hydrolase: atzF (H7F38_06935).
* Urea => HCO3-. Urea + 2 H2O <=> HCO3- + 2 Ammonia (R13420, EC 3.5.1.5). Catalysed by urease subunit alpha: H7F38_02200; urease subunit beta: ureB; urease subunit gamma: H7F38_02210.
* ATP + Guanidine + HCO3- <=> ADP + Orthophosphate + Carboxyguanidine (R13626, EC 6.3.4.26). Catalysed by urea/guanidine carboxylase: H7F38_06940.
